Organism: Saccharum spontaneum
Source: WildsugarcaneCyc enzyme list, placed on PMN pathways by enzyme name (computationally predicted pathway/genome database)

Steps:
1. 3-phospho-D-glycerate + ATP <=> 3-phospho-D-glyceroyl phosphate + ADP (EC 2.7.2.3)
   enzyme: phosphoglycerate kinase, encoded by SSPON.04G0017410-3C, SSPON.01G0018720-3C, SSPON.03G0004290-1A, SSPON.03G0021980-1A, SSPON.05G0006600-1A, SSPON.03G0004290-1P, SSPON.01G0018720-2B, SSPON.03G0004290-2B, SSPON.03G0004290-2P, SSPON.03G0004290-3C, SSPON.05G0006600-2D, SSPON.02G0036240-1B, SSPON.03G0004290-4D, SSPON.04G0017410-1P, SSPON.08G0004100-1A, SSPON.08G0004160-1A, SSPON.08G0004160-1P, SSPON.04G0017410-2P, SSPON.04G0017410-3P, SSPON.08G0004160-2C, SSPON.04G0017410-4P, SSPON.04G0017410-1A, SSPON.04G0017410-2B, SSPON.01G0018720-1A
2. H+ + 3-phospho-D-glyceroyl phosphate + NADH <=> D-glyceraldehyde 3-phosphate + phosphate + NAD+ (EC 1.2.1.12)
   enzyme: glyceraldehyde-3-phosphate dehydrogenase, encoded by SSPON.04G0008860-3C, SSPON.04G0017360-3C, SSPON.04G0034780-1C, SSPON.04G0008860-4D, SSPON.01G0001790-1P, SSPON.01G0001790-3D, SSPON.04G0017360-4D, SSPON.01G0001790-2B, SSPON.06G0012300-4D, SSPON.07G0015240-1A, SSPON.05G0032580-1C, SSPON.05G0001600-2D, SSPON.05G0001600-2P, SSPON.07G0015240-2B, SSPON.05G0032580-2D, SSPON.07G0015240-3C, SSPON.06G0012300-1A, SSPON.08G0001560-1A, SSPON.06G0012300-2B, SSPON.08G0001560-2B, SSPON.06G0012300-3C, SSPON.01G0001790-1A, SSPON.08G0001560-3C, SSPON.04G0017360-1P, SSPON.08G0025750-1C, SSPON.08G0001560-4D, SSPON.04G0008860-1A, SSPON.04G0017360-1A, SSPON.04G0008860-2B, SSPON.04G0017360-2B
3. glycerone phosphate + D-glyceraldehyde 3-phosphate <=> β-D-fructofuranose 1,6-bisphosphate (EC 4.1.2.13)
   enzyme: fructose-bisphosphate aldolase, encoded by SSPON.04G0012290-3C, SSPON.03G0000790-1A, SSPON.04G0012290-4D, SSPON.03G0018970-1A, SSPON.03G0029670-1B, SSPON.05G0018310-1A, SSPON.05G0018310-1P, SSPON.07G0019260-1A, SSPON.03G0000790-2C, SSPON.05G0018310-3C, SSPON.05G0018310-2B, SSPON.07G0019260-2C, SSPON.03G0018970-2C, SSPON.07G0019260-3D, SSPON.03G0000790-3D, SSPON.08G0006070-1A, SSPON.08G0010410-1A, SSPON.08G0006060-2B, SSPON.03G0018970-3D, SSPON.08G0006060-3C, SSPON.08G0006070-2D, SSPON.04G0012290-1A, SSPON.04G0012300-1A, SSPON.04G0012290-1T, SSPON.04G0012290-2B
4. β-D-fructofuranose 1,6-bisphosphate + H2O => β-D-fructofuranose 6-phosphate + phosphate (EC 3.1.3.11; location: periplasm (sensu Gram-negative Bacteria), cytosol)
   enzyme: fructose-1,6-bisphosphatase, encoded by SSPON.01G0051520-2D, SSPON.07G0007070-1P, SSPON.07G0007070-1A, SSPON.07G0007070-2P, SSPON.07G0007070-2B, SSPON.07G0007070-3C, SSPON.07G0007070-3P, SSPON.01G0051520-1C, SSPON.08G0003970-1A, SSPON.08G0003970-1P, SSPON.07G0007070-4D, SSPON.07G0007070-4P, SSPON.08G0003970-2B, SSPON.08G0003970-3C
5. β-D-fructofuranose 6-phosphate <=> α-D-glucose 6-phosphate (EC 5.3.1.9)
   enzyme: glucose-6-phosphate isomerase, encoded by SSPON.01G0028910-1A, SSPON.01G0029210-1A, SSPON.01G0029210-1P, SSPON.01G0029210-2P, SSPON.02G0012610-1A, SSPON.01G0028910-2B, SSPON.02G0012610-1P, SSPON.02G0012610-2B, SSPON.04G0003740-1P, SSPON.02G0012610-3D
6. D-glucopyranose 6-phosphate <=> α-D-glucopyranose 1-phosphate (EC 5.4.2.2)
   enzyme: phosphoglucomutase, encoded by SSPON.01G0026860-1A, SSPON.01G0026860-2D, SSPON.03G0032420-1B, SSPON.02G0017380-1A, SSPON.02G0019370-1A, SSPON.02G0019390-1A, SSPON.02G0017380-2B, SSPON.03G0032420-2C, SSPON.03G0032420-3D, SSPON.02G0017380-3C, SSPON.02G0017380-4D, SSPON.02G0019370-4D
7. α-D-glucopyranose 1-phosphate + UTP + H+ <=> UDP-α-D-glucose + diphosphate (EC 2.7.7.64, 2.7.7.9)
   no enzyme is linked to this step in the database
8. UDP-α-D-glucose + β-D-fructofuranose 6-phosphate => sucrose 6F-phosphate + UDP + H+ (EC 2.4.1.14)
   enzyme: sucrose phosphate synthase, encoded by SSPON.04G0016660-3C, SSPON.04G0016660-2T, SSPON.03G0028140-1B, SSPON.05G0016820-1A, SSPON.07G0002100-1A, SSPON.07G0002100-1T, SSPON.07G0002100-2B, SSPON.05G0016820-2C, SSPON.03G0028140-1P, SSPON.03G0028140-2C, SSPON.07G0002100-3C, SSPON.05G0016820-3D, SSPON.04G0016660-1P, SSPON.03G0028140-3D, SSPON.04G0016660-2P, SSPON.04G0016660-3P, SSPON.04G0016660-4P, SSPON.04G0016660-1A, SSPON.04G0016660-1T, SSPON.04G0016670-1A, SSPON.04G0016660-2B
   follows step 4
9. sucrose 6F-phosphate + H2O => sucrose + phosphate (EC 3.1.3.24)
   enzyme: sucrose phosphate phosphatase, encoded by SSPON.04G0011960-3C, SSPON.04G0011960-4D, SSPON.07G0011480-1A, SSPON.07G0026460-1B, SSPON.07G0026470-1B, SSPON.07G0026460-2C, SSPON.07G0026460-3D, SSPON.04G0011960-1A, SSPON.04G0011960-2B

Genes (145): SSPON.04G0017410-3C, SSPON.01G0018720-3C, SSPON.03G0004290-1A, SSPON.03G0021980-1A, SSPON.05G0006600-1A, SSPON.03G0004290-1P, SSPON.01G0018720-2B, SSPON.03G0004290-2B, SSPON.03G0004290-2P, SSPON.03G0004290-3C, SSPON.05G0006600-2D, SSPON.02G0036240-1B, SSPON.03G0004290-4D, SSPON.04G0017410-1P, SSPON.08G0004100-1A, SSPON.08G0004160-1A, SSPON.08G0004160-1P, SSPON.04G0017410-2P, SSPON.04G0017410-3P, SSPON.08G0004160-2C, SSPON.04G0017410-4P, SSPON.04G0017410-1A, SSPON.04G0017410-2B, SSPON.01G0018720-1A, SSPON.04G0008860-3C, SSPON.04G0017360-3C, SSPON.04G0034780-1C, SSPON.04G0008860-4D, SSPON.01G0001790-1P, SSPON.01G0001790-3D, SSPON.04G0017360-4D, SSPON.01G0001790-2B, SSPON.06G0012300-4D, SSPON.07G0015240-1A, SSPON.05G0032580-1C, SSPON.05G0001600-2D, SSPON.05G0001600-2P, SSPON.07G0015240-2B, SSPON.05G0032580-2D, SSPON.07G0015240-3C, SSPON.06G0012300-1A, SSPON.08G0001560-1A, SSPON.06G0012300-2B, SSPON.08G0001560-2B, SSPON.06G0012300-3C, SSPON.01G0001790-1A, SSPON.08G0001560-3C, SSPON.04G0017360-1P, SSPON.08G0025750-1C, SSPON.08G0001560-4D, SSPON.04G0008860-1A, SSPON.04G0017360-1A, SSPON.04G0008860-2B, SSPON.04G0017360-2B, SSPON.04G0012290-3C, SSPON.03G0000790-1A, SSPON.04G0012290-4D, SSPON.03G0018970-1A, SSPON.03G0029670-1B, SSPON.05G0018310-1A, SSPON.05G0018310-1P, SSPON.07G0019260-1A, SSPON.03G0000790-2C, SSPON.05G0018310-3C, SSPON.05G0018310-2B, SSPON.07G0019260-2C, SSPON.03G0018970-2C, SSPON.07G0019260-3D, SSPON.03G0000790-3D, SSPON.08G0006070-1A, SSPON.08G0010410-1A, SSPON.08G0006060-2B, SSPON.03G0018970-3D, SSPON.08G0006060-3C, SSPON.08G0006070-2D, SSPON.04G0012290-1A, SSPON.04G0012300-1A, SSPON.04G0012290-1T, SSPON.04G0012290-2B, SSPON.01G0051520-2D, SSPON.07G0007070-1P, SSPON.07G0007070-1A, SSPON.07G0007070-2P, SSPON.07G0007070-2B, SSPON.07G0007070-3C, SSPON.07G0007070-3P, SSPON.01G0051520-1C, SSPON.08G0003970-1A, SSPON.08G0003970-1P, SSPON.07G0007070-4D, SSPON.07G0007070-4P, SSPON.08G0003970-2B, SSPON.08G0003970-3C, SSPON.01G0028910-1A, SSPON.01G0029210-1A, SSPON.01G0029210-1P, SSPON.01G0029210-2P, SSPON.02G0012610-1A, SSPON.01G0028910-2B, SSPON.02G0012610-1P, SSPON.02G0012610-2B, SSPON.04G0003740-1P, SSPON.02G0012610-3D, SSPON.01G0026860-1A, SSPON.01G0026860-2D, SSPON.03G0032420-1B, SSPON.02G0017380-1A, SSPON.02G0019370-1A, SSPON.02G0019390-1A, SSPON.02G0017380-2B, SSPON.03G0032420-2C, SSPON.03G0032420-3D, SSPON.02G0017380-3C, SSPON.02G0017380-4D, SSPON.02G0019370-4D, SSPON.04G0016660-3C, SSPON.04G0016660-2T, SSPON.03G0028140-1B, SSPON.05G0016820-1A, SSPON.07G0002100-1A, SSPON.07G0002100-1T, SSPON.07G0002100-2B, SSPON.05G0016820-2C, SSPON.03G0028140-1P, SSPON.03G0028140-2C, SSPON.07G0002100-3C, SSPON.05G0016820-3D, SSPON.04G0016660-1P, SSPON.03G0028140-3D, SSPON.04G0016660-2P, SSPON.04G0016660-3P, SSPON.04G0016660-4P, SSPON.04G0016660-1A, SSPON.04G0016660-1T, SSPON.04G0016670-1A, SSPON.04G0016660-2B, SSPON.04G0011960-3C, SSPON.04G0011960-4D, SSPON.07G0011480-1A, SSPON.07G0026460-1B, SSPON.07G0026470-1B, SSPON.07G0026460-2C, SSPON.07G0026460-3D, SSPON.04G0011960-1A, SSPON.04G0011960-2B

Pathway name: sucrose biosynthesis I (from photosynthesis)

Identifier: SUCSYN-PWY
Synonyms: sucrose biosynthesis I (from Calvin cycle intermediates); sucrose biosynthesis I
Pathway class: Sucrose Biosynthesis
Sub-pathways: UDP-α-D-glucose biosynthesis I
Linked pathways: glycerone phosphate -> Calvin-Benson-Bassham cycle; 3-phospho-D-glycerate -> Calvin-Benson-Bassham cycle
Expected taxonomic range: Cyanobacteriota; Viridiplantae
Evidence in the reference record: experimental
References: PMID 21253566, 15012202

Summary (from the reference record of this pathway):
Triose phosphate, the product of photosynthetic carbon fixation, is transported from the chloroplast into the cytoplasm. In the cytoplasm, it is transformed to hexose phosphate by enzymes of the gluconeogenesis pathway. These hexoses are used in sucrose biosynthesis in the cytoplasm. Sucrose is thus the principal product of carbon fixation during photosynthesis. It is the form in which most fixed organic carbon is translocated from photosynthetic tissue to non-photosynthetic organs. Sucrose provides substrates for storage glycosides such as starch and fructans. Storage glycosides including sucrose are mobilized and utilized during seed germination and plant growth. The last step of sucrose biosynthesis involves the enzymatic reaction of either sucrose-6-phosphate phosphorylase, or sucrose synthase. The latter one was speculated not to be the case in vivo. Under most physiological conditions, sucrose synthase is usually assigned a role in sucrose cleavage rather than its synthesis.
